Organism: Durio zibethinus
Source: MapMan bin assignment (PLAZA 5.0)

Genes assigned to this bin (1):
- Duzib205G1547

MapMan bin: RNA processing > RNA modification > mRNA methylation > adenosine N6-methylation > adenosine N6-methyltransferase complex > component MTA
Identifier: 16.5.8.1.1.1
Parent bin: RNA processing > RNA modification > mRNA methylation > adenosine N6-methylation > adenosine N6-methyltransferase complex
